Protein ubiquitination in Aegilops tauschii subsp. strangulata

Class: Protein modification. Proteins placed by automatic annotation (unreviewed entries).

Member: peptidylprolyl isomerase (EC 5.2.1.8). Genes: LOC109762292 (A0A453IPV9)
  [protein]-peptidylproline (omega=180) = [protein]-peptidylproline (omega=0) [RHEA:16237]
Member: non-specific serine/threonine protein kinase (EC 2.7.11.1). Genes: LOC109771016 (A0A453SC50)
  L-seryl-[protein] + ATP = O-phospho-L-seryl-[protein] + ADP + H(+) [RHEA:17989]
  L-threonyl-[protein] + ATP = O-phospho-L-threonyl-[protein] + ADP + H(+) [RHEA:46608]
Member: non-specific serine/threonine protein kinase (EC 2.7.11.1). Genes: AET7Gv20891900 (A0A453SC47), LOC109771016 (A0A453SCE7)
  L-threonyl-[protein] + ATP = O-phospho-L-threonyl-[protein] + ADP + H(+) [RHEA:46608]
  L-seryl-[protein] + ATP = O-phospho-L-seryl-[protein] + ADP + H(+) [RHEA:17989]
Other members. Genes: LOC109756118 (A0A452XF79), LOC109731721 (A0A452XGJ2), LOC109750476 (A0A452XII4), AET1Gv20032000 (A0A452XJA8), AET1Gv20133600 (A0A452XRH1), AET1Gv20149500 (A0A452XT31), LOC109778347 (A0A452Y3M6), LOC109774244 (A0A452Y4S9), LOC109766443 (A0A452Y8N9), LOC109780380 (A0A452YAN6), LOC109771913 (A0A452YCU9), AET1Gv20377400 (A0A452YCY0), AET1Gv20510700 (A0A452YRE9), LOC109772398 (A0A452YRL7), LOC109766553 (A0A452YTE8), LOC109782356 (A0A452YY11), LOC109784379 (A0A452YY13), LOC109774073 (A0A452Z173), LOC109744208 (A0A452Z7G6), LOC109752171 (A0A452ZBN6), LOC109752198 (A0A452ZBN8), AET1Gv20704000 (A0A452ZBQ5), LOC109784667 (A0A452ZCM4), LOC109773081 (A0A452ZKW6), LOC109743672 (A0A453AIE5), AET2Gv20146800 (A0A453AIH7), LOC109748406 (A0A453AK61), AET2Gv20219100 (A0A453APN3), LOC109744759 (A0A453AQA5), AET2Gv20223500 (A0A453AQI1), AET2Gv20258000 (A0A453ATP4), LOC109763722 (A0A453ATQ0), AET2Gv20262900 (A0A453AUD9), LOC109756935 (A0A453B6N2), LOC109779255 (A0A453B738), AET2Gv20455400 (A0A453BC28), LOC109756627 (A0A453BC49), AET2Gv20494900 (A0A453BGF3), LOC109745042 (A0A453BTK0), LOC120973408 (A0A453BTX7), LOC109779857 (A0A453BYH8), LOC109739012 (A0A453BYM3), LOC109750724 (A0A453C0P9), AET2Gv20720300 (A0A453C392), AET2Gv20766700 (A0A453C7Y0), AET2Gv20781700 (A0A453C9V5), AET2Gv20833400 (A0A453CFV5), LOC109732108 (A0A453CG44), AET2Gv20873400 (A0A453CK44), AET2Gv20873800 (A0A453CKG3), LOC109782955 (A0A453CKQ2), AET2Gv20933500 (A0A453CQY3), AET2Gv20933400 (A0A453CR22), LOC109760726 (A0A453CWP4), LOC109741243 (A0A453CX63), LOC109738403 (A0A453CY19), LOC109778786 (A0A453D157), LOC109747069 (A0A453D716), AET2Gv21164100 (A0A453DAL2), LOC109783542 (A0A453DEZ8), LOC141042131 (A0A453DFW2), LOC109765503 (A0A453DFX2), LOC109765502 (A0A453DFX9), AET2Gv21235400 (A0A453DGJ6), AET2Gv21238900 (A0A453DH53), AET2Gv21244800 (A0A453DHT1), AET2Gv21273900 (A0A453DJM8), LOC109753651 (A0A453DKQ0), LOC109738396 (A0A453DQ41), LOC109783186 (A0A453DQ97), AET3Gv20037600 (A0A453DQA1), AET3Gv20037400 (A0A453DQD7), AET3Gv20038900 (A0A453DQH3), LOC109771721 (A0A453DQI5), AET3Gv20044700 (A0A453DQY4), LOC109787007 (A0A453DS68), AET3Gv20057600 (A0A453DS86), AET3Gv20058400 (A0A453DSB1), AET3Gv20058700 (A0A453DSB6), AET3Gv20062000 (A0A453DSK1), AET3Gv20155500 (A0A453DYH7), LOC109738607 (A0A453DYM0), LOC109756740 (A0A453DYT6), AET3Gv20162100 (A0A453DYV1), AET3Gv20171100 (A0A453DZN7), AET3Gv20190300 (A0A453E1N6), LOC109787390 (A0A453E377), LOC109738873 (A0A453EA64), AET3Gv20271800 (A0A453EAA8), LOC109774295 (A0A453EEF9), AET3Gv20316300 (A0A453EEM6), LOC109738673 (A0A453EHZ9), LOC109787387 (A0A453EIW5), AET3Gv20369100 (A0A453EJV5), AET3Gv20660100 (A0A453FF43), LOC109753739 (A0A453FL21), LOC109772949 (A0A453FLR0), LOC109780322 (A0A453FPA3), LOC109767692 (A0A453FU57), AET3Gv20788000 (A0A453FUK0), AET3Gv20817900 (A0A453FXF4), LOC109768098 (A0A453FYA3), AET3Gv20827300 (A0A453FYE1), LOC109743859 (A0A453FZY9), LOC109784115 (A0A453G427), LOC109757998 (A0A453G6B0), LOC109740535 (A0A453GJ38), AET3Gv21045400 (A0A453GJI4), LOC109745000 (A0A453GJM6), AET3Gv21055500 (A0A453GJQ2), LOC109739659 (A0A453GQX2), AET3Gv21171500 (A0A453GRL5), LOC120962081 (A0A453GS33), LOC109764721 (A0A453GSG9), LOC109752919 (A0A453GVK6), AET3Gv21259300 (A0A453GXG0), AET4Gv20005900 (A0A453GZH1), LOC109734875 (A0A453H1Z7), AET4Gv20164200 (A0A453HE52), LOC109752963 (A0A453HE56), LOC109735118 (A0A453HIZ9), AET4Gv20203700 (A0A453HJ35), AET4Gv20221900 (A0A453HKQ4), LOC109757821 (A0A453HP22), LOC109736464 (A0A453HRI5), AET4Gv20282200 (A0A453HSH5), LOC109741158 (A0A453HTM0), LOC109756238 (A0A453IAC7), AET4Gv20529400 (A0A453IDH6), AET4Gv20578600 (A0A453IIT6), LOC109733328 (A0A453IKB8), AET4Gv20635800 (A0A453IP60), LOC109731547 (A0A453IPA3), AET4Gv20637400 (A0A453IPB8), LOC109762292 (A0A453IQH3), LOC109783394 (A0A453J4N1), LOC109755429 (A0A453J566), AET4Gv20799000 (A0A453J575), LOC109763298 (A0A453J8D1), AET4Gv20833200 (A0A453J8E2), LOC109762607 (A0A453J8J5), LOC109754439 (A0A453JAP8), AET4Gv20852100 (A0A453JAQ4), LOC109786317 (A0A453JAV5), LOC109742480 (A0A453JFD1), AET5Gv20026400 (A0A453JGQ6), AET5Gv20065400 (A0A453JIG9), AET5Gv20130500 (A0A453JN34), AET5Gv20144900 (A0A453JP57), AET5Gv20149000 (A0A453JPR7), AET5Gv20178400 (A0A453JSF5), LOC109756489 (A0A453JSJ4), LOC109735260 (A0A453JUT0), AET5Gv20200800 (A0A453JV74), LOC109766539 (A0A453JX57), AET5Gv20224700 (A0A453JXL4), AET5Gv20268900 (A0A453K2L4), LOC109764923 (A0A453K446), AET5Gv20284000 (A0A453K453), LOC109768956 (A0A453K5F3), AET5Gv20304400 (A0A453K687), LOC109782214 (A0A453KD42), LOC109769586 (A0A453KE97), AET5Gv20390700 (A0A453KEA4), AET5Gv20424100 (A0A453KI70), LOC109780793 (A0A453KIN2), AET5Gv20430600 (A0A453KIP7), LOC109767474 (A0A453KIV1), AET5Gv20430200 (A0A453KJ23), LOC109755452 (A0A453KR52), LOC109785709 (A0A453KR80), AET5Gv20499000 (A0A453KSG9), LOC109762957 (A0A453KWU3), AET5Gv20540900 (A0A453KWW7), LOC109733240 (A0A453L0H0), AET5Gv20585000 (A0A453L0J4), LOC109751855 (A0A453L9Q6), AET5Gv20730600 (A0A453LE70), AET5Gv20762300 (A0A453LGR3), AET5Gv20762000 (A0A453LH76), LOC109743577 (A0A453LLZ2), LOC109741003 (A0A453LP92), AET5Gv20867800 (A0A453LPF1), AET5Gv20868500 (A0A453LPR3), LOC109738105 (A0A453LQ44), LOC109765405 (A0A453LQR7), LOC109754372 (A0A453LVG9), LOC109760886 (A0A453LVL9), LOC109762212 (A0A453M554), AET5Gv21075300 (A0A453M6X7), LOC109731751 (A0A453M6Y1), LOC109774955 (A0A453M8E3), AET5Gv21127700 (A0A453MBF2), AET5Gv21163400 (A0A453MF15), LOC109761719 (A0A453ML65), LOC109767931 (A0A453MNC0), LOC109778923 (A0A453MNG2), LOC109768388 (A0A453MQZ9), AET6Gv20094900 (A0A453MV11), AET6Gv20099300 (A0A453MV48), LOC109740831 (A0A453MX17), LOC109781645 (A0A453MYX5), LOC109766818 (A0A453N405), LOC109767078 (A0A453N5I3), AET6Gv20450800 (A0A453NQT6), LOC109775291 (A0A453NRH0), LOC109783865 (A0A453NV47), LOC109758587 (A0A453NZE4), AET6Gv20556100 (A0A453P027), AET6Gv20618000 (A0A453P5W4), AET6Gv20638500 (A0A453P7P2), LOC109779302 (A0A453P7S3), AET6Gv20638600 (A0A453P7Z7), LOC109780682 (A0A453P8N0), AET6Gv20650800 (A0A453P8T4), LOC109745165 (A0A453P9R6), LOC109737527 (A0A453PAT2), AET6Gv20675800 (A0A453PB96), LOC109777272 (A0A453PCT5), LOC109749977 (A0A453PGU9), AET6Gv20729100 (A0A453PGY0), AET6Gv20731500 (A0A453PH26), LOC109741079 (A0A453PH31), AET6Gv20736100 (A0A453PHI6), LOC109756070 (A0A453PLD8), AET6Gv20785700 (A0A453PMP8), LOC109785701 (A0A453PRC4), LOC109780173 (A0A453PTE3), LOC109780528 (A0A453Q0H2), AET6Gv20936500 (A0A453Q141), LOC109771127 (A0A453Q3K6), LOC109771136 (A0A453Q3L2), AET6Gv20979400 (A0A453Q4G3), LOC109752692 (A0A453Q871), AET7Gv20036300 (A0A453QC77), AET7Gv20139200 (A0A453QHV1), LOC109783182 (A0A453QJY3), AET7Gv20220200 (A0A453QKW4), LOC109755556 (A0A453QKX4), LOC109737212 (A0A453QSW7), LOC109777864 (A0A453QT12), AET7Gv20314300 (A0A453QTA2), LOC109781817 (A0A453QUD3), AET7Gv20377600 (A0A453QYK3), LOC109779096 (A0A453R792), LOC109751545 (A0A453R844), AET7Gv20507900 (A0A453R9F0), AET7Gv20530100 (A0A453RBC2), LOC109758510 (A0A453RBM5), LOC109763508 (A0A453RF87), LOC109752537 (A0A453RGK7), AET7Gv20577700 (A0A453RH75), LOC109736639 (A0A453RUW6), LOC109783242 (A0A453RUY2), AET7Gv20742300 (A0A453RWN5), LOC109778973 (A0A453RWN9), AET7Gv20767200 (A0A453RZF0), LOC109758261 (A0A453RZR1), AET7Gv20792700 (A0A453S1N1), LOC109742246 (A0A453S2F6), LOC109737571 (A0A453S6A0), LOC109735998 (A0A453S7E8), LOC109771016 (A0A453SCG1), LOC109770342 (A0A453SI62), AET7Gv21018400 (A0A453SMF9), AET7Gv21045400 (A0A453SRN9), LOC109777916 (A0A453SUB9), LOC109742739 (A0A453SUW0), LOC109773372 (A0A453SYJ7), LOC109782420 (A0A453SZS6), AET7Gv21171500 (A0A453SZT3), AET7Gv21322700 (A0A453TAV6), LOC109777845 (A0A453TDY0)
